Pathway: Pentose and glucuronate interconversions - Enterobacter adelaidei
KEGG pathway eax00040
Organism: Enterobacter adelaidei (Prokaryotes > Bacteria > Enterobacteria > Enterobacter)
Projected from a reference pathway through KEGG orthologs, so not all of it need apply to this organism.
Only part of this genome's gene assignments is listed here.
Class: Metabolism > Carbohydrate metabolism

[Glucuronate degradation, glucuronate => pyruvate + glyceraldehyde-3P (module M00061, complete in this genome)]
(1) D-Glucuronate <=> D-Fructuronate (R01482, EC 5.3.1.12). Catalysed by glucuronate isomerase: uxaC (AAHF05_19525).
(2) D-Fructuronate <=> D-Mannonate. D-Mannonate + NAD+ <=> D-Fructuronate + NADH + H+ (R02454, EC 1.1.1.57). Catalysed by fructuronate reductase: AAHF05_10230.
(3) D-Mannonate <=> 2-Dehydro-3-deoxy-D-gluconate. D-Mannonate <=> 2-Dehydro-3-deoxy-D-gluconate + H2O (R05606, EC 4.2.1.8). Catalysed by mannonate dehydratase: uxuA (AAHF05_14985); mannonate dehydratase: manD (AAHF05_10215).
(4) 2-Dehydro-3-deoxy-D-gluconate <=> 2-Dehydro-3-deoxy-6-phospho-D-gluconate. ATP + 2-Dehydro-3-deoxy-D-gluconate <=> ADP + 2-Dehydro-3-deoxy-6-phospho-D-gluconate (R01541, EC 2.7.1.45). Catalysed by 2-dehydro-3-deoxygluconokinase: AAHF05_00955, AAHF05_21215.
(5) 2-Dehydro-3-deoxy-6-phospho-D-gluconate <=> Pyruvate + D-Glyceraldehyde 3-phosphate. 2-Dehydro-3-deoxy-6-phospho-D-gluconate <=> D-Glyceraldehyde 3-phosphate + Pyruvate (R05605, EC 4.1.2.14). Catalysed by 2-dehydro-3-deoxyphosphogluconate aldolase / (4S)-4-hydroxy-2-oxoglutarate aldolase: kdgA (AAHF05_13150).

[Galacturonate degradation, bacteria, galacturonate => pyruvate + glyceraldehyde-3P (module M00631, complete in this genome)]
(1) D-Galacturonate <=> D-Tagaturonate (R01983, EC 5.3.1.12). Catalysed by glucuronate isomerase: uxaC.
(2) D-Tagaturonate => D-Altronate. D-Altronate + NAD+ <=> D-Tagaturonate + NADH + H+ (R02555, EC 1.1.1.58). Catalysed by tagaturonate reductase: AAHF05_11015.
(3) D-Altronate => 2-Dehydro-3-deoxy-D-gluconate. D-Altronate <=> 2-Dehydro-3-deoxy-D-gluconate + H2O (R01540, EC 4.2.1.7). Catalysed by altronate hydrolase: AAHF05_19520.
(4) 2-Dehydro-3-deoxy-D-gluconate <=> 2-Dehydro-3-deoxy-6-phospho-D-gluconate. Reaction R01541 (AAHF05_00955, AAHF05_21215), as in step 4 of module M00061.
(5) 2-Dehydro-3-deoxy-6-phospho-D-gluconate <=> Pyruvate + D-Glyceraldehyde 3-phosphate. Reaction R05605 (kdgA), as in step 5 of module M00061.

[Further reactions]
* UDP-glucose <=> UDP-glucuronate. UDP-glucose + H2O + 2 NAD+ <=> UDP-glucuronate + 2 NADH + 2 H+ (R00286, EC 1.1.1.22). Catalysed by UDPglucose 6-dehydrogenase: ugd (AAHF05_14355).
* D-Xylulose <=> D-Xylulose 5-phosphate. ATP + D-Xylulose <=> ADP + D-Xylulose 5-phosphate (R01639, EC 2.7.1.17). Catalysed by xylulokinase: xylB (AAHF05_00880).
* Pectin => Pectate. Pectin + n H2O <=> n Methanol + Pectate (R02362, EC 3.1.1.11). Catalysed by pectinesterase: AAHF05_06385.
* D-Glucose 1-phosphate => UDP-glucose. UTP + D-Glucose 1-phosphate <=> Diphosphate + UDP-glucose (R00289, EC 2.7.7.9). Catalysed by UTP--glucose-1-phosphate uridylyltransferase: galU (AAHF05_12360), galF (AAHF05_14445).
* L-Gulonate <=> D-Fructuronate. L-Gulonate + NAD+ <=> D-Fructuronate + NADH + H+ (R10848, EC 1.1.1.380). Catalysed by L-gulonate 5-dehydrogenase: AAHF05_10220.
* 3-Dehydro-L-gulonate <=> (4R,5S)-4,5,6-Trihydroxy-2,3-dioxohexanoate. 3-Dehydro-L-gulonate + NAD+ <=> (4R,5S)-4,5,6-Trihydroxy-2,3-dioxohexanoate + NADH + H+ (R02637, EC 1.1.1.130). Catalysed by 3-dehydro-L-gulonate 2-dehydrogenase: yiaK (AAHF05_00825).
* 3-Dehydro-L-gulonate <=> (4R,5S)-4,5,6-Trihydroxy-2,3-dioxohexanoate. 3-Dehydro-L-gulonate + NADP+ <=> (4R,5S)-4,5,6-Trihydroxy-2,3-dioxohexanoate + NADPH + H+ (R02639, EC 1.1.1.130). Catalysed by 3-dehydro-L-gulonate 2-dehydrogenase: yiaK.
* 3-Dehydro-L-gulonate => 3-Dehydro-L-gulonate 6-phosphate. 3-Dehydro-L-gulonate + ATP <=> 3-Dehydro-L-gulonate 6-phosphate + ADP (R07127, EC 2.7.1.53). Catalysed by L-xylulokinase: AAHF05_00805.
* 3-Dehydro-L-gulonate 6-phosphate => L-Xylulose 5-phosphate. 3-Dehydro-L-gulonate 6-phosphate + H+ <=> L-Xylulose 5-phosphate + CO2 (R07125, EC 4.1.1.85). Catalysed by 3-dehydro-L-gulonate-6-phosphate decarboxylase: ulaD (AAHF05_00800), ulaD (AAHF05_02145).
* L-Xylulose <=> L-Xylulose 5-phosphate. ATP + L-Xylulose <=> ADP + L-Xylulose 5-phosphate (R01901, EC 2.7.1.53). Catalysed by L-xylulokinase: AAHF05_00805.
* 2,5-Dioxopentanoate => 2-Oxoglutarate. 2,5-Dioxopentanoate + NADP+ + H2O <=> 2-Oxoglutarate + NADPH + H+ (R00264, EC 1.2.1.26). Catalysed by 2,5-dioxopentanoate dehydrogenase: AAHF05_02895.
* D-Xylose <=> D-Xylulose (R01432, EC 5.3.1.5). Catalysed by xylose isomerase: xylA (AAHF05_00875).
* D-Xylulose <=> D-Lyxose (R01898, EC 5.3.1.15). Catalysed by D-lyxose ketol-isomerase: AAHF05_01695.
* 5-Dehydro-4-deoxy-D-glucuronate <=> (4S)-4,6-Dihydroxy-2,5-dioxohexanoate (R04383, EC 5.3.1.17). Catalysed by 4-deoxy-L-threo-5-hexosulose-uronate ketol-isomerase: kduI (AAHF05_18355).
* 4-Deoxy-L-threo-hex-4-enopyranuronate <=> 5-Dehydro-4-deoxy-D-glucuronate (R13196, EC 4.2.99.25). Catalysed by unsaturated pyranuronate lyase: AAHF05_06180.
* 2-Dehydro-3-deoxy-D-gluconate <=> (4S)-4,6-Dihydroxy-2,5-dioxohexanoate. 2-Dehydro-3-deoxy-D-gluconate + NAD+ <=> (4S)-4,6-Dihydroxy-2,5-dioxohexanoate + NADH + H+ (R01542, EC 1.1.1.127). Catalysed by 2-dehydro-3-deoxy-D-gluconate 5-dehydrogenase: kduD (AAHF05_18350).
* D-Ribulose 5-phosphate <=> D-Xylulose 5-phosphate (R01529, EC 5.1.3.1). Catalysed by ribulose-phosphate 3-epimerase: rpe (AAHF05_20795).
* D-Ribulose <=> D-Ribulose 5-phosphate. ATP + D-Ribulose <=> ADP + D-Ribulose 5-phosphate (R01526, EC 2.7.1.16). Catalysed by L-ribulokinase: araB (AAHF05_03435).
* L-Arabinose <=> L-Ribulose (R01761, EC 5.3.1.4). Catalysed by L-arabinose isomerase: araA (AAHF05_03430).
* L-Ribulose <=> L-Ribulose 5-phosphate. ATP + L-Ribulose <=> ADP + L-Ribulose 5-phosphate (R02439, EC 2.7.1.16). Catalysed by L-ribulokinase: araB.
* L-Ribulose 5-phosphate <=> L-Xylulose 5-phosphate (R03244, EC 5.1.3.22). Catalysed by L-ribulose-5-phosphate 3-epimerase: AAHF05_00795, AAHF05_02150.
* L-Ribulose 5-phosphate <=> D-Xylulose 5-phosphate (R05850, EC 5.1.3.4). Catalysed by L-ribulose-5-phosphate 4-epimerase: araD (AAHF05_00790), AAHF05_02155, araD (AAHF05_03425).

[Modules complete in this genome]
* Glucuronate degradation, glucuronate => pyruvate + glyceraldehyde-3P (M00061)
* Galacturonate degradation, bacteria, galacturonate => pyruvate + glyceraldehyde-3P (M00631)
